L-leucine biosynthesis in Colletotrichum spinosum

Class: Amino-acid biosynthesis. Proteins placed by automatic annotation (unreviewed entries).

Sub-pathway: L-leucine from 3-methyl-2-oxobutanoate
Step 2 of 4: 3-isopropylmalate dehydratase (EC 4.2.1.33). Genes: LEUA (C8035_v000962, A0A4R8Q401)
  (2R,3S)-3-isopropylmalate = (2S)-2-isopropylmalate [RHEA:32287]
Step 3 of 4: 3-isopropylmalate dehydrogenase (EC 1.1.1.85). Genes: LEU1 (C8035_v001672, A0A4R8QH76)
  (2R,3S)-3-isopropylmalate + NAD(+) = 4-methyl-2-oxopentanoate + CO2 + NADH [RHEA:32271]
